Pentose phosphate pathway in Paeniclostridium sordellii W2967
Subsystem of AGORA2 Paeniclostridium sordellii W2967, a genome-scale metabolic model of Paeniclostridium sordellii W2967, version 2.01. It holds 13 reactions and 14 genes.
Reactions are grouped by the subsystem they have in other AGORA2 strains.

reaction | equation | compartment | EC | gene rule | PMID
DRBK: Deoxyribokinase | ATP + 2-deoxy-D-ribose → 2-deoxy-D-ribose 5-phosphate(2-) + ADP + H+ | cytoplasm | 2.7.1.15 | Paeniclostridium_sordellii_W2967__.RAST.CDS.328 or Paeniclostridium_sordellii_W2967__.RAST.CDS.624 | -
DRPAr: 2-Deoxy-D-ribose-5-phosphate acetaldehyde-lyase | 2-deoxy-D-ribose 5-phosphate(2-) ⇌ Acetaldehyde + Glyceraldehyde 3-phosphate | cytoplasm | 4.1.2.4 | Paeniclostridium_sordellii_W2967__.RAST.CDS.1900 or Paeniclostridium_sordellii_W2967__.RAST.CDS.271 | -
TALA: Transaldolase | Glyceraldehyde 3-phosphate + Sedoheptulose 7-phosphate ⇌ D-Erythrose 4-phosphate + D-Fructose 6-phosphate | cytoplasm | 2.2.1.2 | Paeniclostridium_sordellii_W2967__.RAST.CDS.3231 or Paeniclostridium_sordellii_W2967__.RAST.CDS.274 | -
FBA3: Sedoheptulose 1,7-bisphosphate D-glyceraldehyde-3-phosphate-lyase | Sedoheptulose 1,7-bisphosphate ⇌ Dihydroxyacetone phosphate + D-Erythrose 4-phosphate | cytoplasm | 4.1.2.13 | Paeniclostridium_sordellii_W2967__.RAST.CDS.2719 | -
TKT2: Transketolase | D-Erythrose 4-phosphate + D-xylulose 5-phosphate(2-) ⇌ D-Fructose 6-phosphate + Glyceraldehyde 3-phosphate | cytoplasm | 2.2.1.1 | Paeniclostridium_sordellii_W2967__.RAST.CDS.3202 or Paeniclostridium_sordellii_W2967__.RAST.CDS.3203 | -
TKT1: Transketolase | alpha-D-Ribose 5-phosphate + D-xylulose 5-phosphate(2-) ⇌ Glyceraldehyde 3-phosphate + Sedoheptulose 7-phosphate | cytoplasm | 2.2.1.1 | Paeniclostridium_sordellii_W2967__.RAST.CDS.3202 or Paeniclostridium_sordellii_W2967__.RAST.CDS.3203 | -
PFK_3: ATPSedoheptulose 7-phosphate 1-phosphotransferase | ATP + Sedoheptulose 7-phosphate → ADP + H+ + Sedoheptulose 1,7-bisphosphate | cytoplasm | 2.7.1.11 | Paeniclostridium_sordellii_W2967__.RAST.CDS.2661 | -
r0570: 2-Deoxy-D-Ribose 1-Phosphate 1, 5-Phosphomutase Ec:5.4.2.7 | 2-Deoxy-D-ribose 1-phosphate ⇌ 2-deoxy-D-ribose 5-phosphate(2-) | cytoplasm | 5.4.2.7 | Paeniclostridium_sordellii_W2967__.RAST.CDS.2026 | -
PPM: Phosphopentomutase | alpha-D-Ribose 1-phosphate ⇌ alpha-D-Ribose 5-phosphate | cytoplasm | 5.4.2.-, 5.4.2.2, 5.4.2.7 | Paeniclostridium_sordellii_W2967__.RAST.CDS.2026 | -
PRPPS: Phosphoribosylpyrophosphate Synthetase | ATP + alpha-D-Ribose 5-phosphate ⇌ AMP + H+ + 5-Phospho-alpha-D-ribose 1-diphosphate | cytoplasm | 2.7.6.1 | Paeniclostridium_sordellii_W2967__.RAST.CDS.3259 | -
RPI: Ribose-5-Phosphate Isomerase | alpha-D-Ribose 5-phosphate ⇌ D-ribulose 5-phosphate(2-) | cytoplasm | 5.3.1.6 | Paeniclostridium_sordellii_W2967__.RAST.CDS.3221 | -
RPE: Ribulose 5-Phosphate 3-Epimerase | D-ribulose 5-phosphate(2-) ⇌ D-xylulose 5-phosphate(2-) | cytoplasm | 5.1.3.1 | Paeniclostridium_sordellii_W2967__.RAST.CDS.1974 | -
RBK: Ribokinase | ATP + D-ribose → ADP + H+ + alpha-D-Ribose 5-phosphate | cytoplasm | 2.7.1.15 | Paeniclostridium_sordellii_W2967__.RAST.CDS.624 or Paeniclostridium_sordellii_W2967__.RAST.CDS.328 | -

Genes: Paeniclostridium_sordellii_W2967__.RAST.CDS.328, Paeniclostridium_sordellii_W2967__.RAST.CDS.624, Paeniclostridium_sordellii_W2967__.RAST.CDS.1900, Paeniclostridium_sordellii_W2967__.RAST.CDS.271, Paeniclostridium_sordellii_W2967__.RAST.CDS.2719, Paeniclostridium_sordellii_W2967__.RAST.CDS.2661, Paeniclostridium_sordellii_W2967__.RAST.CDS.2026, Paeniclostridium_sordellii_W2967__.RAST.CDS.3259, Paeniclostridium_sordellii_W2967__.RAST.CDS.1974, Paeniclostridium_sordellii_W2967__.RAST.CDS.3221, Paeniclostridium_sordellii_W2967__.RAST.CDS.3231, Paeniclostridium_sordellii_W2967__.RAST.CDS.274, Paeniclostridium_sordellii_W2967__.RAST.CDS.3202, Paeniclostridium_sordellii_W2967__.RAST.CDS.3203